A KEGG organism pathway
Organism: Actinosynnema mirum (Prokaryotes > Bacteria > Actinomycetota > Actinosynnema)
Projected from a reference pathway through KEGG orthologs, so not all of it need apply to this organism.

[Reaction sequence 1]
Step 1: L-Aspartate => 4-Phospho-L-aspartate. ATP + L-Aspartate <=> ADP + 4-Phospho-L-aspartate (R00480, EC 2.7.2.4). Catalysed by aspartate kinase: Amir_0217.
Step 2: 4-Phospho-L-aspartate => L-Aspartate 4-semialdehyde. L-Aspartate 4-semialdehyde + Orthophosphate + NADP+ <=> 4-Phospho-L-aspartate + NADPH + H+ (R02291, EC 1.2.1.11). Catalysed by aspartate-semialdehyde dehydrogenase: Amir_0218.
Step 3: L-Aspartate 4-semialdehyde <=> L-Homoserine. L-Homoserine + NAD+ <=> L-Aspartate 4-semialdehyde + NADH + H+ (R01773, EC 1.1.1.3). Catalysed by homoserine dehydrogenase: Amir_6156. Alternatively: L-Homoserine + NADP+ <=> L-Aspartate 4-semialdehyde + NADPH + H+ (R01775, EC 1.1.1.3). Catalysed by homoserine dehydrogenase: Amir_6156.
Step 4: L-Homoserine => O-Phospho-L-homoserine. ATP + L-Homoserine <=> ADP + O-Phospho-L-homoserine (R01771, EC 2.7.1.39). Catalysed by homoserine kinase: Amir_6154.
Step 5: O-Phospho-L-homoserine => L-Threonine. O-Phospho-L-homoserine + H2O <=> L-Threonine + Orthophosphate (R01466, EC 4.2.3.1). Catalysed by threonine synthase: Amir_1205, Amir_6155.

[Reaction sequence 2]
Step 1: 3-Phospho-D-glycerate <=> 3-Phosphonooxypyruvate. 3-Phospho-D-glycerate + NAD+ <=> 3-Phosphonooxypyruvate + NADH + H+ (R01513, EC 1.1.1.95). Catalysed by D-3-phosphoglycerate dehydrogenase / 2-oxoglutarate reductase: Amir_4166, Amir_6017.
Step 2: 3-Phosphonooxypyruvate <=> O-Phospho-L-serine. O-Phospho-L-serine + 2-Oxoglutarate <=> 3-Phosphonooxypyruvate + L-Glutamate (R04173, EC 2.6.1.52). Catalysed by phosphoserine aminotransferase: Amir_0514.
Step 3: O-Phospho-L-serine => L-Serine. O-Phospho-L-serine + H2O <=> L-Serine + Orthophosphate (R00582, EC 3.1.3.3). Catalysed by phosphoserine phosphatase: Amir_0990.

[Reaction sequence 3]
Step 1: Glycine + Lipoylprotein <=> [Protein]-S8-aminomethyldihydrolipoyllysine + CO2 (R03425, EC 1.4.4.2). Catalysed by glycine cleavage system P protein (glycine dehydrogenase): Amir_5352.
Step 2: [Protein]-S8-aminomethyldihydrolipoyllysine + Tetrahydrofolate <=> Dihydrolipoylprotein + 5,10-Methylenetetrahydrofolate + Ammonia (R04125, EC 2.1.2.10). Catalysed by glycine cleavage system T protein (aminomethyltransferase): Amir_3929, Amir_5660.
Step 3: Dihydrolipoylprotein => Lipoylprotein. Dihydrolipoylprotein + NAD+ <=> Lipoylprotein + NADH + H+ (R03815, EC 1.8.1.4). Catalysed by dihydrolipoyl dehydrogenase: Amir_1351, Amir_6148.
Step 4: From the substrate of step 2: Glycine + Tetrahydrofolate => Ammonia + 5,10-Methylenetetrahydrofolate. Glycine + Tetrahydrofolate + NAD+ <=> 5,10-Methylenetetrahydrofolate + Ammonia + CO2 + NADH + H+ (R01221, EC 1.4.1.27). Catalysed by glycine cleavage system P protein (glycine dehydrogenase): Amir_5352; dihydrolipoyl dehydrogenase: Amir_1351, Amir_6148; glycine cleavage system T protein (aminomethyltransferase): Amir_3929, Amir_5660; glycine cleavage system H protein: Amir_5357, Amir_6247.

[Reaction sequence 4]
Step 1: L-Serine + L-Homocysteine => L-Cystathionine. L-Serine + L-Homocysteine <=> L-Cystathionine + H2O (R01290, EC 4.2.1.22). Catalysed by cystathionine beta-synthase: Amir_0700.
Step 2: L-Cystathionine <=> L-Cysteine. L-Cystathionine + H2O <=> L-Cysteine + Ammonia + 2-Oxobutanoate (R01001, EC 4.4.1.1). Catalysed by cystathionine gamma-lyase: Amir_5997.

[Reaction sequence 5 (genes listed for only part of it)]
Step 1: Betaine => N,N-Dimethylglycine. Reaction R13016. No gene is listed for this step.
Step 2: N,N-Dimethylglycine => Sarcosine. Reaction R01564 or R01565 or R13028. No gene is listed for this step.
Step 3: Sarcosine => Glycine. Sarcosine + H2O + Oxygen <=> Glycine + Formaldehyde + Hydrogen peroxide (R00610, EC 1.5.3.1). Catalysed by sarcosine oxidase: Amir_3930, Amir_6193.
Step 4: Glycine <=> L-Serine. 5,10-Methylenetetrahydrofolate + Glycine + H2O <=> Tetrahydrofolate + L-Serine (R00945, EC 2.1.2.1). Catalysed by glycine hydroxymethyltransferase: Amir_5659.
Step 5: L-Serine => Pyruvate. L-Serine <=> Pyruvate + Ammonia (R00220, EC 4.3.1.17, 4.3.1.19). Catalysed by L-serine dehydratase: Amir_6246; threonine dehydratase: Amir_0405, Amir_2783, Amir_4633.

[Further reactions]
* L-Aspartate 4-semialdehyde => L-2,4-Diaminobutanoate. L-Glutamate + L-Aspartate 4-semialdehyde <=> 2-Oxoglutarate + L-2,4-Diaminobutanoate (R06977, EC 2.6.1.76). Catalysed by diaminobutyrate-2-oxoglutarate transaminase: Amir_2022, Amir_4204.
* L-Threonine <=> Glycine. L-Threonine <=> Glycine + Acetaldehyde (R00751, EC 4.1.2.48). Catalysed by threonine aldolase: Amir_4499, Amir_6894.
* Glycine => Glyoxylate. Glycine + H2O + Oxygen <=> Glyoxylate + Ammonia + Hydrogen peroxide (R00366, EC 1.4.3.3). Catalysed by D-amino-acid oxidase: Amir_4180.
* Glycine <=> L-2-Amino-3-oxobutanoic acid. Acetyl-CoA + Glycine <=> CoA + L-2-Amino-3-oxobutanoic acid (R00371, EC 2.3.1.29). Catalysed by glycine C-acetyltransferase: Amir_3110, Amir_7064.
* Glycine => Guanidinoacetate. L-Arginine + Glycine <=> L-Ornithine + Guanidinoacetate (R00565, EC 2.1.4.1). Catalysed by glycine amidinotransferase: Amir_2021.
* Glycine <=> L-Allothreonine. L-Allothreonine <=> Glycine + Acetaldehyde (R06171, EC 4.1.2.48). Catalysed by threonine aldolase: Amir_4499, Amir_6894.
* L-Threonine => 2-Oxobutanoate. L-Threonine <=> 2-Oxobutanoate + Ammonia (R00996, EC 4.3.1.19). Catalysed by threonine dehydratase: Amir_0405, Amir_2783, Amir_4633.
* L-Threonine => L-2-Amino-3-oxobutanoic acid. L-Threonine + NAD+ <=> L-2-Amino-3-oxobutanoic acid + NADH + H+ (R01465, EC 1.1.1.103). Catalysed by threonine 3-dehydrogenase: Amir_7063.
* L-Serine => L-Cysteine. L-Serine + Hydrogen sulfide <=> L-Cysteine + H2O (R00891, EC 4.2.1.22). Catalysed by cystathionine beta-synthase: Amir_0700.
* L-Serine => Phosphatidylserine. CDP-diacylglycerol + L-Serine <=> CMP + Phosphatidylserine (R01800, EC 2.7.8.8). Catalysed by CDP-diacylglycerol---serine O-phosphatidyltransferase: Amir_0435.
* L-Serine => L-Tryptophan. L-Serine + Indoleglycerol phosphate <=> L-Tryptophan + D-Glyceraldehyde 3-phosphate + H2O (R02722, EC 4.2.1.20). Catalysed by tryptophan synthase alpha chain: Amir_5700; tryptophan synthase beta chain: Amir_5701.
* D-Glycerate => 2-Phospho-D-glycerate. D-Glycerate + ATP <=> 2-Phospho-D-glycerate + ADP (R08572, EC 2.7.1.165). Catalysed by glycerate 2-kinase: Amir_4821, Amir_4932.
* 2-Phospho-D-glycerate <=> 3-Phospho-D-glycerate (R01518, EC 5.4.2.11). Catalysed by 2,3-bisphosphoglycerate-dependent phosphoglycerate mutase: Amir_6753.

[Compounds on the reference map, across all species]
CO2; Ammonia; Pyruvate; Glycine; Glyoxylate; L-Aspartate; L-Serine; L-Tryptophan; L-Cysteine; Tetrahydrofolate; 2-Oxobutanoate; Choline; 5,10-Methylenetetrahydrofolate; Hydroxypyruvate; L-Threonine; 3-Phospho-D-glycerate; Sarcosine; D-Glycerate; L-Homoserine; Creatine; 5-Aminolevulinate; L-Aspartate 4-semialdehyde; Methylglyoxal; Betaine aldehyde; Guanidinoacetate; 2-Phospho-D-glycerate; Betaine; D-Serine; 1,3-Diaminopropane; O-Phospho-L-serine; N,N-Dimethylglycine; O-Phospho-L-homoserine; [Protein]-S8-aminomethyldihydrolipoyllysine; Aminoacetone; Lipoylprotein; L-Cystathionine; Phosphatidylserine; Dihydrolipoylprotein; 4-Phospho-L-aspartate; (R)-1-Aminopropan-2-ol; 3-Phosphonooxypyruvate; L-2,4-Diaminobutanoate; L-2-Amino-3-oxobutanoic acid; L-Allothreonine; Ectoine; N(gamma)-Acetyldiaminobutyrate; 5-Hydroxyectoine; N(alpha)-Acetyl-L-2,4-diaminobutyrate

This pathway is Glycine, serine and threonine metabolism - Actinosynnema mirum.
KEGG pathway ami00260
Class: Metabolism > Amino acid metabolism

Serine is derived from 3-phospho-D-glycerate, an intermediate of glycolysis, and glycine is derived from serine. Threonine is an essential amino acid, which animals cannot synthesize. In bacteria and plants, threonine is derived from aspartate.

[Modules complete in this genome]
* Serine biosynthesis, glycerate-3P => serine (M00020)
* Cysteine biosynthesis, homocysteine + serine => cysteine (M00338)
* Threonine biosynthesis, aspartate => homoserine => threonine (M00018)
* Glycine cleavage system (M00621)

[Related pathways]
* Glycolysis / Gluconeogenesis; Citrate cycle (TCA cycle); Purine metabolism; Alanine, aspartate and glutamate metabolism; Cysteine and methionine metabolism; Valine, leucine and isoleucine biosynthesis; Lysine biosynthesis; Arginine and proline metabolism; Cyanoamino acid metabolism; D-Amino acid metabolism; Glycerophospholipid metabolism; Sphingolipid metabolism; Pyruvate metabolism; Glyoxylate and dicarboxylate metabolism; Propanoate metabolism; Methane metabolism; Porphyrin metabolism; Sulfur metabolism
